MapMan bin: Vesicle trafficking > multi-pathway trafficking regulation > vesicle tethering > RAB-GTPase guanyl-nucleotide exchange > RAB-H1 GTPase nucleotide exchange factor (LOT)
Species: Chenopodium quinoa
Database: MapMan bin assignment (MapMan store resource 546)
Identifier: 22.5.2.3.1
Parent bin: Vesicle trafficking > multi-pathway trafficking regulation > vesicle tethering > RAB-GTPase guanyl-nucleotide exchange

Genes assigned to this bin (2):
- aur62015228-ra
- aur62017692-ra
